EMBL GEMs Clostridium bornimense type strain M2 40: Transport
Organism: Clostridium bornimense type strain M2 40
61 reactions and 77 genes.
The model file names no subsystems; reactions are grouped by the subsystem or pathway that their identifiers have in BiGG, VMH, KEGG or MetaCyc, so a group may be only a fragment of its pathway.

1. 2 Phosphoglycolate transport inout via proton symport (2PGLYCt6)
   H+ [extracellular space] + 2-Phosphoglycolate [extracellular space] <-> 2-Phosphoglycolate [cytosol] + H+ [cytosol]

2. 5 Methylthio D ribose transport inout via proton symport (5MTRt2)
   5-Methylthio-D-ribose [extracellular space] + H+ [extracellular space] <-> 5-Methylthio-D-ribose [cytosol] + H+ [cytosol]

3. L arabinitol transport via passive diffusion (ABTt_1)
   L Arabinitol [extracellular space] <-> L Arabinitol [cytosol]

4. N-Acetyl-D-glucosamine transport via PEP:Pyr PTS (ACGApts)
   Phosphoenolpyruvate [cytosol] + N-Acetyl-D-glucosamine [extracellular space] -> N-Acetyl-D-glucosamine 6-phosphate [cytosol] + Pyruvate [cytosol]
   Genes: WP_044036273.1 and WP_044038280.1 and WP_044039348.1 and WP_044039509.1

5. L-alanine transport via ABC system (ALAabc)
   ATP [cytosol] + H2O [cytosol] + L-Alanine [extracellular space] -> ADP [cytosol] + L-Alanine [cytosol] + H+ [cytosol] + Phosphate [cytosol]
   Genes: WP_044035739.1 and WP_044035740.1 and WP_044035742.1 and WP_044035743.1 and WP_044035744.1

6. ARB Dabc (ARB_Dabc)
   ATP [cytosol] + H2O [cytosol] + D Arabinose [extracellular space] -> ADP [cytosol] + H+ [cytosol] + Phosphate [cytosol] + D Arabinose [cytosol]

7. L-arabinose transport via proton symport (ARBt2r)
   L-Arabinose [extracellular space] + H+ [extracellular space] <-> L-Arabinose [cytosol] + H+ [cytosol]

8. Calcium efflux  via ABC system (CA2abc1), EC 3.6.3, 3.6.3.8
   ATP [cytosol] + Calcium [cytosol] + H2O [cytosol] -> ADP [cytosol] + H+ [cytosol] + Phosphate [cytosol] + Calcium [extracellular space]
   Genes: WP_044038136.1

9. Cadmium transport out via ABC system (CD2abc1), EC 3.6.3.46
   ATP [cytosol] + Cadmium [cytosol] + H2O [cytosol] -> ADP [cytosol] + H+ [cytosol] + Phosphate [cytosol] + Cadmium [extracellular space]
   Genes: WP_044035696.1

10. Choline sulfate transport in via ABC system (CHOLSabc_1)
   ATP [cytosol] + H2O [cytosol] + Choline sulfate [extracellular space] -> ADP [cytosol] + H+ [cytosol] + Phosphate [cytosol] + Choline sulfate [cytosol]

11. Citrate transport in via Ni complex (CITt12)
   Citrate [extracellular space] + H+ [extracellular space] + Nickel [extracellular space] -> Citrate [cytosol] + H+ [cytosol] + Nickel [cytosol]

12. Cobalt transport via ABC system (COabc)
   ATP [cytosol] + H2O [cytosol] + Co2+ [extracellular space] -> ADP [cytosol] + Co2+ [cytosol] + H+ [cytosol] + Phosphate [cytosol]
   Genes: (WP_044039355.1 and WP_044039356.1 and WP_044039357.1) or (WP_044040524.1 and WP_044040525.1 and WP_044040529.1)

13. Chromate transport out via proton antiport (CRO4t3)
   H+ [extracellular space] + Chromate [cytosol] -> H+ [cytosol] + Chromate [extracellular space]
   Genes: WP_044036838.1

14. Cytosine transport in via proton symport (CSNt2)
   Cytosine [extracellular space] + H+ [extracellular space] -> Cytosine [cytosol] + H+ [cytosol]
   Genes: WP_044037137.1

15. Copper export via ATPase (Cut1), EC 3.6.3.4
   ATP [cytosol] + Cu2+ [cytosol] + H2O [cytosol] -> ADP [cytosol] + H+ [cytosol] + Phosphate [cytosol] + Cu2+ [extracellular space]
   Genes: WP_051483818.1

16. D-alanine transport via proton symport (DALAt2r)
   D-Alanine [extracellular space] + H+ [extracellular space] <-> D-Alanine [cytosol] + H+ [cytosol]
   Genes: WP_044038551.1

17. Dextrin transport in via proton symport (DEXTRINt2)
   H+ [extracellular space] + Dextrin [extracellular space] -> H+ [cytosol] + Dextrin [cytosol]

18. Dihydroxyacetone transport via facilitated diffusion (DHAt)
   Dihydroxyacetone [extracellular space] <-> Dihydroxyacetone [cytosol]

19. Dipeptide transport via ABC system  cgly (DIPEPabc15)
   ATP [cytosol] + H2O [cytosol] + Cys-Gly [extracellular space] -> ADP [cytosol] + Cys-Gly [cytosol] + H+ [cytosol] + Phosphate [cytosol]
   Genes: WP_044038998.1 and WP_044039001.1 and WP_044039002.1 and WP_044039003.1

20. Iron (II) transport via ABC system (FE2abc)
   ATP [cytosol] + H2O [cytosol] + Fe2+ [extracellular space] -> ADP [cytosol] + Fe2+ [cytosol] + H+ [cytosol] + Phosphate [cytosol]
   Genes: WP_044035915.1 or WP_044037903.1 or (WP_044035756.1 and WP_044035757.1) or (WP_044036543.1 and WP_044036545.1)

21. Formate transport in via proton symport (FORt2)
   Formate [extracellular space] + H+ [extracellular space] -> Formate [cytosol] + H+ [cytosol]
   Genes: WP_051483692.1

22. D-fructose transport via PEP:Pyr PTS (FRUpts)
   Phosphoenolpyruvate [cytosol] + D-Fructose [extracellular space] -> D-Fructose 1-phosphate [cytosol] + Pyruvate [cytosol]
   Genes: WP_044035909.1 or (WP_044035909.1 and WP_044038280.1 and WP_044039348.1)

23. D-galactose transport via ABC system (GALabc), EC 3.6.3.17
   ATP [cytosol] + H2O [cytosol] + D-Galactose [extracellular space] -> ADP [cytosol] + D-Galactose [cytosol] + H+ [cytosol] + Phosphate [cytosol]
   Genes: WP_044038898.1 and WP_044038899.1 and WP_044038900.1

24. Galactitol transport via PEP:Pyr PTS (GALTpts)
   Phosphoenolpyruvate [cytosol] + Galactitol [extracellular space] -> Galactitol 1-phosphate [cytosol] + Pyruvate [cytosol]

25. D-glucose transport via ABC system (GLCabc), EC 3.6.3.17
   ATP [cytosol] + H2O [cytosol] + D-Glucose [extracellular space] -> ADP [cytosol] + D-Glucose [cytosol] + H+ [cytosol] + Phosphate [cytosol]
   Genes: WP_044038898.1 and WP_044038899.1 and WP_044038900.1

26. D-glucose transport via PEP:Pyr PTS (GLCpts)
   Phosphoenolpyruvate [cytosol] + D-Glucose [extracellular space] -> D-Glucose 6-phosphate [cytosol] + Pyruvate [cytosol]
   Genes: (WP_044037197.1 and WP_044039509.1) or (WP_044037197.1 and WP_044038280.1 and WP_044039348.1) or (WP_044036273.1 and WP_044038280.1 and WP_044039348.1 and WP_044039509.1)

27. L-glutamine transport via ABC system (GLNabc), EC 3.6.3.21
   ATP [cytosol] + H2O [cytosol] + L-Glutamine [extracellular space] -> ADP [cytosol] + L-Glutamine [cytosol] + H+ [cytosol] + Phosphate [cytosol]
   Genes: WP_044035770.1 and WP_044035772.1 and WP_044035774.1 and WP_044035776.1

28. L-glutamate transport via ABC system (GLUabc), EC 3.6.3.21
   ATP [cytosol] + H2O [cytosol] + L-Glutamate [extracellular space] -> ADP [cytosol] + L-Glutamate [cytosol] + H+ [cytosol] + Phosphate [cytosol]
   Genes: WP_044038534.1 and WP_044038537.1

29. L glutamate transport via proton symport  reversible (GLUt2r)
   L-Glutamate [extracellular space] + H+ [extracellular space] <-> L-Glutamate [cytosol] + H+ [cytosol]
   Genes: WP_051483933.1

30. Na+/glutamate symport (GLUt4)
   L-Glutamate [extracellular space] + Sodium [extracellular space] -> L-Glutamate [cytosol] + Sodium [cytosol]
   Genes: WP_044037063.1

31. L-isoleucine transport via ABC system (ILEabc)
   ATP [cytosol] + H2O [cytosol] + L-Isoleucine [extracellular space] -> ADP [cytosol] + H+ [cytosol] + L-Isoleucine [cytosol] + Phosphate [cytosol]
   Genes: WP_044035739.1 and WP_044035740.1 and WP_044035742.1 and WP_044035743.1 and WP_044035744.1

32. Potassium transport via uniport (facilitated diffusion) (Kt1)
   Potassium [extracellular space] -> Potassium [cytosol]
   Genes: WP_044036049.1

33. L-leucine transport via ABC system (LEUabc)
   ATP [cytosol] + H2O [cytosol] + L-Leucine [extracellular space] -> ADP [cytosol] + H+ [cytosol] + L-Leucine [cytosol] + Phosphate [cytosol]
   Genes: WP_044035739.1 and WP_044035740.1 and WP_044035742.1 and WP_044035743.1 and WP_044035744.1

34. Maltose transport via ABC system (MALTabc), EC 3.6.3.19
   ATP [cytosol] + H2O [cytosol] + Maltose [extracellular space] -> ADP [cytosol] + H+ [cytosol] + Maltose [cytosol] + Phosphate [cytosol]
   Genes: WP_044038898.1 and WP_044038899.1 and WP_044038900.1

35. Maltotriose transport via ABC system (MALTTRabc), EC 3.6.3
   ATP [cytosol] + H2O [cytosol] + Maltotriose [extracellular space] -> ADP [cytosol] + H+ [cytosol] + Maltotriose [cytosol] + Phosphate [cytosol]
   Genes: WP_044038898.1 and WP_044038899.1 and WP_044038900.1

36. Melibiose transport via ABC system (import) (MELIBabc)
   ATP [cytosol] + H2O [cytosol] + Melibiose [extracellular space] -> ADP [cytosol] + H+ [cytosol] + Melibiose [cytosol] + Phosphate [cytosol]
   Genes: WP_044038898.1 and WP_044038899.1 and WP_044038900.1

37. L-methionine transport via ABC system (METabc)
   ATP [cytosol] + H2O [cytosol] + L-Methionine [extracellular space] -> ADP [cytosol] + H+ [cytosol] + L-Methionine [cytosol] + Phosphate [cytosol]
   Genes: (WP_044035922.1 and WP_044036549.1 and WP_051483664.1) or (WP_044036547.1 and WP_044036549.1 and WP_051483664.1)

38. Magnesium transport via ABC system (MG2abc), EC 3.6.3.2
   ATP [cytosol] + H2O [cytosol] + Magnesium [extracellular space] -> ADP [cytosol] + H+ [cytosol] + Magnesium [cytosol] + Phosphate [cytosol]
   Genes: WP_044035795.1 or WP_044037889.1

39. Magnesium transport in/out via permease (no H+) (MGt5)
   Magnesium [extracellular space] -> Magnesium [cytosol]
   Genes: WP_044036992.1

40. Molybdate transport via ABC system (MOBDabc), EC 3.6.3.29
   ATP [cytosol] + H2O [cytosol] + Molybdate [extracellular space] -> ADP [cytosol] + H+ [cytosol] + Molybdate [cytosol] + Phosphate [cytosol]
   Genes: (WP_044040386.1 and WP_044040387.1 and WP_044040390.1) or (WP_044040381.1 and WP_044040386.1 and WP_044040387.1 and WP_044040390.1)

41. Methanesulfonate transport via ABC system (MSO3abc)
   ATP [cytosol] + H2O [cytosol] + Methanesulfonate [extracellular space] -> ADP [cytosol] + H+ [cytosol] + Methanesulfonate [cytosol] + Phosphate [cytosol]
   Genes: WP_044040250.1 and WP_044040425.1 and WP_044040427.1

42. Ammonia ireversible transport (periplasm) (NH4tpp_1)
   H+ [periplasm] + Ammonium [periplasm] -> H+ [cytosol] + Ammonium [cytosol]
   Genes: WP_051483715.1

43. O-antigen unit (O5) translocase (OAO5t3pp)
   H+ [periplasm] + Undecaprenyl diphosphate galactose-rhamnose-mannose-abequose-acetyl [cytosol] -> H+ [cytosol] + Undecaprenyl diphosphate galactose-rhamnose-mannose-abequose-acetyl [periplasm]

44. O-antigen unit (O5) translocase (OAO5t3ex)
   Undecaprenyl diphosphate galactose-rhamnose-mannose-abequose-acetyl [periplasm] -> Undecaprenyl diphosphate galactose-rhamnose-mannose-abequose-acetyl [extracellular space]

45. Octadecanoate transport via proton symport (OCDCAt2pp)
   H+ [periplasm] + Octadecanoate (n-C18:0) [periplasm] -> H+ [cytosol] + Octadecanoate (n-C18:0) [cytosol]

46. Phosphate transport via ABC system (PIabc), EC 3.6.3.27
   ATP [cytosol] + H2O [cytosol] + Phosphate [extracellular space] -> ADP [cytosol] + H+ [cytosol] + 2 Phosphate [cytosol]
   Genes: WP_044038770.1

47. Phosphate transport in/out via three Na+ symporter (PIt7)
   3 Sodium [extracellular space] + Phosphate [extracellular space] -> 3 Sodium [cytosol] + Phosphate [cytosol]
   Genes: WP_044039351.1

48. Putrescine transport via ABC system (PTRCabc), EC 3.6.3.31
   ATP [cytosol] + H2O [cytosol] + Putrescine [extracellular space] -> ADP [cytosol] + H+ [cytosol] + Phosphate [cytosol] + Putrescine [cytosol]
   Genes: WP_044038581.1 and WP_044040289.1 and WP_044040291.1 and WP_044040292.1

49. Riboflavin transport in via proton symport (RIBFLVt2)
   H+ [extracellular space] + Riboflavin [extracellular space] -> H+ [cytosol] + Riboflavin [cytosol]
   Genes: WP_044039172.1

50. Sulfate transport in via proton symport (SO4t2)
   H+ [extracellular space] + Sulfate [extracellular space] -> H+ [cytosol] + Sulfate [cytosol]
   Genes: WP_044036852.1 or WP_051483884.1

51. Spermidine transport via ABC system (SPMDabc), EC 3.6.3.31
   ATP [cytosol] + H2O [cytosol] + Spermidine [extracellular space] -> ADP [cytosol] + H+ [cytosol] + Phosphate [cytosol] + Spermidine [cytosol]
   Genes: WP_044038581.1 and WP_044040289.1 and WP_044040291.1 and WP_044040292.1

52. Sulfur diffusion (St)
   Sulfur [extracellular space] <-> Sulfur [cytosol]
   Genes: none (spontaneous)

53. Sulfate transport via ABC system (SULabc), EC 3.6.3.25
   ATP [cytosol] + H2O [cytosol] + Sulfate [extracellular space] -> ADP [cytosol] + H+ [cytosol] + Phosphate [cytosol] + Sulfate [cytosol]
   Genes: WP_051483884.1

54. Trehalose transport via PEP:Pyr PTS (TREpts), EC 2.7.1.69
   Phosphoenolpyruvate [cytosol] + Trehalose [extracellular space] -> Pyruvate [cytosol] + Alpha,alpha'-Trehalose 6-phosphate [cytosol]
   Genes: WP_044038280.1 and WP_044039348.1 and WP_044039473.1 and WP_044039509.1

55. Thiosulfate transport via ABC system (TSULabc), EC 3.6.3.25
   ATP [cytosol] + H2O [cytosol] + Thiosulfate [extracellular space] -> ADP [cytosol] + H+ [cytosol] + Phosphate [cytosol] + Thiosulfate [cytosol]
   Genes: WP_051483884.1

56. Uracil transport in via proton symport (URAt2)
   H+ [extracellular space] + Uracil [extracellular space] -> H+ [cytosol] + Uracil [cytosol]
   Genes: WP_044038078.1

57. L-valine transport via ABC system (VALabc)
   ATP [cytosol] + H2O [cytosol] + L-Valine [extracellular space] -> ADP [cytosol] + H+ [cytosol] + Phosphate [cytosol] + L-Valine [cytosol]
   Genes: WP_044035739.1 and WP_044035740.1 and WP_044035742.1 and WP_044035743.1 and WP_044035744.1

58. Xanthine transport in via proton symport (XANt2)
   H+ [extracellular space] + Xanthine [extracellular space] -> H+ [cytosol] + Xanthine [cytosol]
   Genes: WP_044036033.1

59. Zinc transport via ABC system (ZNabc), EC 3.6.3.5
   ATP [cytosol] + H2O [cytosol] + Zinc [extracellular space] -> ADP [cytosol] + H+ [cytosol] + Phosphate [cytosol] + Zinc [cytosol]
   Genes: WP_044035712.1 and WP_044035814.1 and WP_044035815.1

60. Nitrite transport in via proton symport, reversible (NO2t2r)
   H+ [extracellular space] + Nitrite [extracellular space] <-> H+ [cytosol] + Nitrite [cytosol]
   Genes: WP_044039326.1

61. Nitrite transport out via proton antiport (NO2t3)
   Nitrite [cytosol] + H+ [extracellular space] -> H+ [cytosol] + Nitrite [extracellular space]
   Genes: WP_044039326.1

Genes: WP_044036273.1, WP_044038280.1, WP_044039348.1, WP_044039509.1, WP_044035739.1, WP_044035740.1, WP_044035742.1, WP_044035743.1, WP_044035744.1, WP_044038136.1, WP_044035696.1, WP_044039355.1, WP_044039356.1, WP_044039357.1, WP_044040524.1, WP_044040525.1, WP_044040529.1, WP_044036838.1, WP_044037137.1, WP_051483818.1, WP_044038551.1, WP_044038998.1, WP_044039001.1, WP_044039002.1, WP_044039003.1, WP_044035915.1, WP_044037903.1, WP_044035756.1, WP_044035757.1, WP_044036543.1, WP_044036545.1, WP_051483692.1, WP_044035909.1, WP_044038898.1, WP_044038899.1, WP_044038900.1, WP_044037197.1, WP_044035770.1, WP_044035772.1, WP_044035774.1, WP_044035776.1, WP_044038534.1, WP_044038537.1, WP_051483933.1, WP_044037063.1, WP_044036049.1, WP_044035922.1, WP_044036549.1, WP_051483664.1, WP_044036547.1, WP_044035795.1, WP_044037889.1, WP_044036992.1, WP_044040386.1, WP_044040387.1, WP_044040390.1, WP_044040381.1, WP_044040250.1, WP_044040425.1, WP_044040427.1, WP_051483715.1, WP_044039326.1, WP_044038770.1, WP_044039351.1, WP_044038581.1, WP_044040289.1, WP_044040291.1, WP_044040292.1, WP_044039172.1, WP_044036852.1, WP_051483884.1, WP_044039473.1, WP_044038078.1, WP_044036033.1, WP_044035712.1, WP_044035814.1, WP_044035815.1